Cysteine biosynthesis in cyanobacterium endosymbiont of Epithemia turgida

Genome GCF_000829235.1 (Cyanobacteriota); 6 of 8 orthologous groups present.

- MET3, Sulfate adenylyltransferase small subunit (COG2046; EC 2.7.7.4): ETSB_RS01745 (WP_044105926.1, 388 aa)
- CysC, Adenylylsulfate kinase (COG0529; EC 2.7.1.25): ETSB_RS00830 (WP_044105723.1, 181 aa)
- CysH, Phosphoadenylyl sulfate (PAPS) reductase (COG0175; EC 1.8.4.8): ETSB_RS02435 (WP_044107567.1, 268 aa)
- CysI, Sulfite reductase beta subunit (hemoprotein) (COG0155; EC 1.8.1.2): ETSB_RS00065 (WP_044105473.1, 634 aa)
- CysE, Serine acetyltransferase (COG1045; EC 2.3.1.30): ETSB_RS06620 (WP_044107036.1, 243 aa), ETSB_RS08460 (WP_044107433.1, 254 aa)
- CysK, Cysteine synthase (COG0031; EC 2.5.1.47): ETSB_RS02165 (WP_044106004.1, 321 aa), ETSB_RS06205 (WP_044106946.1, 323 aa)
Not found in this genome: CysN (COG2895), CysJ (COG0369)
